One subsystem of EMBL GEMs Ideonella sakaiensis 201 F6, a genome-scale metabolic model of Ideonella sakaiensis 201 F6: 119 reactions and 46 genes.
The model file names no subsystems; reactions are grouped by the subsystem or pathway that their identifiers have in BiGG, VMH, KEGG or MetaCyc, so a group may be only a fragment of its pathway.

1. 3-oxoacyl-[acyl-carrier-protein] reductase (n-C4:0), EC 1.1.1.100
   Acetoacetyl-ACP + H+ + NADPH <=> (3R)-3-Hydroxyacyl-[acyl-carrier protein] + NADP+  (cytosol)
   Genes: WP_054017758.1 or WP_054018695.1 or WP_054019454.1 or WP_054020591.1 or WP_054021758.1

2. 3-hydroxyacyl-[acyl-carrier-protein] dehydratase (n-C4:0), EC 4.2.1.58
   (3R)-3-Hydroxyacyl-[acyl-carrier protein] => But-2-enoyl-[acyl-carrier protein] + H2O  (cytosol)
   Genes: WP_054022261.1

3. Enoyl-[acyl-carrier-protein] reductase (NADH) (n-C4:0), EC 2.3.1.-
   But-2-enoyl-[acyl-carrier protein] + H+ + NADH => Butyryl-ACP (n-C4:0ACP) + NAD+  (cytosol)
   Genes: WP_054018312.1 or WP_054020996.1 or WP_054022015.1

4. 3-oxoacyl-[acyl-carrier-protein] synthase (n-C6:0), EC 2.3.1.86
   Butyryl-ACP (n-C4:0ACP) + H+ + Malonyl-[acyl-carrier protein] => 3-Oxohexanoyl-[acyl-carrier protein] + Acyl carrier protein + CO2  (cytosol)
   Genes: WP_054017756.1 or WP_054017760.1 or WP_054017951.1 or WP_054017954.1

5. 3-oxoacyl-[acyl-carrier-protein] reductase (n-C6:0), EC 2.3.1.86
   3-Oxohexanoyl-[acyl-carrier protein] + H+ + NADPH <=> (R)-3-Hydroxyhexanoyl-[acyl-carrier protein] + NADP+  (cytosol)
   Genes: WP_054017758.1 or WP_054018695.1 or WP_054019454.1 or WP_054020591.1 or WP_054021758.1

6. 3-hydroxyacyl-[acyl-carrier-protein] dehydratase (n-C6:0), EC 4.2.1.59
   (R)-3-Hydroxyhexanoyl-[acyl-carrier protein] => H2O + Trans-Hex-2-enoyl-[acyl-carrier protein]  (cytosol)
   Genes: WP_054022261.1

7. Enoyl-[acyl-carrier-protein] reductase (NADH) (n-C6:0), EC 2.3.1.-
   H+ + NADH + Trans-Hex-2-enoyl-[acyl-carrier protein] => Hexanoyl-ACP (n-C6:0ACP) + NAD+  (cytosol)
   Genes: WP_054018312.1 or WP_054020996.1 or WP_054022015.1

8. 3-oxoacyl-[acyl-carrier-protein] synthase (n-C8:0), EC 2.3.1.86
   H+ + Hexanoyl-ACP (n-C6:0ACP) + Malonyl-[acyl-carrier protein] => 3-Oxooctanoyl-[acyl-carrier protein] + Acyl carrier protein + CO2  (cytosol)
   Genes: WP_054017756.1 or WP_054017760.1 or WP_054017951.1 or WP_054017954.1

9. 3-oxoacyl-[acyl-carrier-protein] reductase (n-C8:0), EC 2.3.1.86
   3-Oxooctanoyl-[acyl-carrier protein] + H+ + NADPH <=> (R)-3-Hydroxyoctanoyl-[acyl-carrier protein] + NADP+  (cytosol)
   Genes: WP_054017758.1 or WP_054018695.1 or WP_054019454.1 or WP_054020591.1 or WP_054021758.1

10. 3-hydroxyacyl-[acyl-carrier-protein] dehydratase (n-C8:0), EC 4.2.1.59
   (R)-3-Hydroxyoctanoyl-[acyl-carrier protein] => H2O + Trans-Oct-2-enoyl-[acyl-carrier protein]  (cytosol)
   Genes: WP_054022261.1

11. Enoyl-[acyl-carrier-protein] reductase (NADH) (n-C8:0), EC 2.3.1.-
   H+ + NADH + Trans-Oct-2-enoyl-[acyl-carrier protein] => NAD+ + Octanoyl-ACP (n-C8:0ACP)  (cytosol)
   Genes: WP_054018312.1 or WP_054020996.1 or WP_054022015.1

12. 3-oxoacyl-[acyl-carrier-protein] synthase (n-C10:0), EC 2.3.1.86
   H+ + Malonyl-[acyl-carrier protein] + Octanoyl-ACP (n-C8:0ACP) => 3-Oxodecanoyl-[acyl-carrier protein] + Acyl carrier protein + CO2  (cytosol)
   Genes: WP_054017756.1 or WP_054017760.1 or WP_054017951.1 or WP_054017954.1

13. 3-oxoacyl-[acyl-carrier-protein] reductase (n-C10:0), EC 2.3.1.86
   3-Oxodecanoyl-[acyl-carrier protein] + H+ + NADPH <=> (R)-3-Hydroxydecanoyl-[acyl-carrier protein] + NADP+  (cytosol)
   Genes: WP_054017758.1 or WP_054018695.1 or WP_054019454.1 or WP_054020591.1 or WP_054021758.1

14. 3-hydroxyacyl-[acyl-carrier-protein] dehydratase (n-C10:0), EC 4.2.1.59
   (R)-3-Hydroxydecanoyl-[acyl-carrier protein] => H2O + Trans-Dec-2-enoyl-[acyl-carrier protein]  (cytosol)
   Genes: WP_054022261.1

15. Enoyl-[acyl-carrier-protein] reductase (NADH) (n-C10:0), EC 2.3.1.-
   H+ + NADH + Trans-Dec-2-enoyl-[acyl-carrier protein] => Decanoyl-ACP (n-C10:0ACP) + NAD+  (cytosol)
   Genes: WP_054018312.1 or WP_054020996.1 or WP_054022015.1

16. 3-oxoacyl-[acyl-carrier-protein] synthase (n-C12:0), EC 2.3.1.86
   Decanoyl-ACP (n-C10:0ACP) + H+ + Malonyl-[acyl-carrier protein] => 3-Oxododecanoyl-[acyl-carrier protein] + Acyl carrier protein + CO2  (cytosol)
   Genes: WP_054017756.1 or WP_054017760.1 or WP_054017951.1 or WP_054017954.1

17. 3-oxoacyl-[acyl-carrier-protein] reductase (n-C12:0), EC 2.3.1.86
   3-Oxododecanoyl-[acyl-carrier protein] + H+ + NADPH <=> (R)-3-Hydroxydodecanoyl-[acyl-carrier protein] + NADP+  (cytosol)
   Genes: WP_054017758.1 or WP_054018695.1 or WP_054019454.1 or WP_054020591.1 or WP_054021758.1

18. 3-hydroxyacyl-[acyl-carrier-protein] dehydratase (n-C12:0), EC 4.2.1.59
   (R)-3-Hydroxydodecanoyl-[acyl-carrier protein] => H2O + Trans-Dodec-2-enoyl-[acyl-carrier protein]  (cytosol)
   Genes: WP_054022261.1

19. Enoyl-[acyl-carrier-protein] reductase (NADH) (n-C12:0), EC 2.3.1.-
   H+ + NADH + Trans-Dodec-2-enoyl-[acyl-carrier protein] => Dodecanoyl-ACP (n-C12:0ACP) + NAD+  (cytosol)
   Genes: WP_054018312.1 or WP_054020996.1 or WP_054022015.1

20. 3-oxoacyl-[acyl-carrier-protein] synthase (n-C14:0), EC 2.3.1.86
   Dodecanoyl-ACP (n-C12:0ACP) + H+ + Malonyl-[acyl-carrier protein] => 3-Oxotetradecanoyl-[acyl-carrier protein] + Acyl carrier protein + CO2  (cytosol)
   Genes: WP_054017756.1 or WP_054017760.1 or WP_054017951.1 or WP_054017954.1

21. 3-oxoacyl-[acyl-carrier-protein] reductase (n-C14:0), EC 2.3.1.86
   3-Oxotetradecanoyl-[acyl-carrier protein] + H+ + NADPH <=> (R)-3-Hydroxytetradecanoyl-[acyl-carrier protein] + NADP+  (cytosol)
   Genes: WP_054017758.1 or WP_054018695.1 or WP_054019454.1 or WP_054020591.1 or WP_054021758.1

22. 3-hydroxyacyl-[acyl-carrier-protein] dehydratase (n-C14:0), EC 4.2.1.59
   (R)-3-Hydroxytetradecanoyl-[acyl-carrier protein] => H2O + Trans-Tetradec-2-enoyl-[acyl-carrier protein]  (cytosol)
   Genes: WP_054022261.1

23. Enoyl-[acyl-carrier-protein] reductase (NADH) (n-C14:0), EC 2.3.1.-
   H+ + NADH + Trans-Tetradec-2-enoyl-[acyl-carrier protein] => Myristoyl-ACP (n-C14:0ACP) + NAD+  (cytosol)
   Genes: WP_054018312.1 or WP_054020996.1 or WP_054022015.1

24. 3-oxoacyl-[acyl-carrier-protein] synthase (n-C16:0), EC 2.3.1.86
   H+ + Malonyl-[acyl-carrier protein] + Myristoyl-ACP (n-C14:0ACP) => 3-Oxohexadecanoyl-[acyl-carrier protein] + Acyl carrier protein + CO2  (cytosol)
   Genes: WP_054017756.1 or WP_054017760.1 or WP_054017951.1 or WP_054017954.1

25. 3-oxoacyl-[acyl-carrier-protein] reductase (n-C16:0), EC 2.3.1.86
   3-Oxohexadecanoyl-[acyl-carrier protein] + H+ + NADPH <=> R-3-hydroxypalmitoyl-[acyl-carrier protein] + NADP+  (cytosol)
   Genes: WP_054017758.1 or WP_054018695.1 or WP_054019454.1 or WP_054020591.1 or WP_054021758.1

26. 3-hydroxyacyl-[acyl-carrier-protein] dehydratase (n-C16:0), EC 4.2.1.59
   R-3-hydroxypalmitoyl-[acyl-carrier protein] => H2O + Trans-Hexadec-2-enoyl-[acyl-carrier protein]  (cytosol)
   Genes: WP_054022261.1

27. Enoyl-[acyl-carrier-protein] reductase (NADH) (n-C16:0), EC 1.3.1.9
   H+ + NADH + Trans-Hexadec-2-enoyl-[acyl-carrier protein] => NAD+ + Palmitoyl-ACP (n-C16:0ACP)  (cytosol)
   Genes: WP_054018312.1 or WP_054020996.1 or WP_054022015.1

28. 3-oxoacyl-[acyl-carrier-protein] synthase (n-C18:0), EC 2.3.1.41
   H+ + Malonyl-[acyl-carrier protein] + Palmitoyl-ACP (n-C16:0ACP) => 3-Oxooctadecanoyl-[acyl-carrier protein] + Acyl carrier protein + CO2  (cytosol)
   Genes: WP_054017756.1 or WP_054017760.1 or WP_054017951.1 or WP_054017954.1

29. 3-oxoacyl-[acyl-carrier-protein] reductase (n-C18:0), EC 1.1.1.100
   3-Oxooctadecanoyl-[acyl-carrier protein] + H+ + NADPH <=> (R)-3-Hydroxyoctadecanoyl-[acyl-carrier protein] + NADP+  (cytosol)
   Genes: WP_054017758.1 or WP_054018695.1 or WP_054019454.1 or WP_054020591.1 or WP_054021758.1

30. 3-hydroxyacyl-[acyl-carrier-protein] dehydratase (n-C18:0), EC 4.2.1.61
   (R)-3-Hydroxyoctadecanoyl-[acyl-carrier protein] => H2O + Trans-octadec-2-enoyl-[acyl-carrier protein]  (cytosol)
   Genes: WP_054022261.1

31. Enoyl-[acyl-carrier-protein] reductase (NADH) (n-C18:0), EC 1.3.1.9
   H+ + NADH + Trans-octadec-2-enoyl-[acyl-carrier protein] => NAD+ + Octadecanoyl-ACP (n-C18:0ACP)  (cytosol)
   Genes: WP_054018312.1 or WP_054020996.1 or WP_054022015.1

32. Enoyl-[acyl-carrier-protein] reductase (NADPH) (n-C18:0), EC 1.3.1.10
   H+ + NADPH + Trans-octadec-2-enoyl-[acyl-carrier protein] => NADP+ + Octadecanoyl-ACP (n-C18:0ACP)  (cytosol)
   Genes: WP_054018312.1 or WP_054020996.1

33. Acyl-[acyl-carrier-protein] synthetase (n-C14:0), EC 6.2.1.20
   Acyl carrier protein + ATP + Tetradecanoate (n-C14:0) => AMP + Myristoyl-ACP (n-C14:0ACP) + Diphosphate  (cytosol)
   Genes: WP_054020461.1

34. Acyl-[acyl-carrier-protein] synthetase  (n-C14:1), EC 6.2.1.20
   Acyl carrier protein + ATP + Tetradecenoate (n-C14:1) => AMP + Diphosphate + Cis-tetradec-7-enoyl-[acyl-carrier protein] (n-C14:1)  (cytosol)
   Genes: WP_054020461.1

35. 3-oxoacyl-[acyl-carrier-protein] synthase (n-C16:1), EC 2.3.1.41
   H+ + Malonyl-[acyl-carrier protein] + Cis-tetradec-7-enoyl-[acyl-carrier protein] (n-C14:1) => 3-oxo-cis-palm-9-eoyl-[acyl-carrier protein] + Acyl carrier protein + CO2  (cytosol)
   Genes: WP_054017756.1 or WP_054017760.1 or WP_054017951.1 or WP_054017954.1

36. 3-oxoacyl-[acyl-carrier-protein] reductase (n-C16:1), EC 1.1.1.100
   3-oxo-cis-palm-9-eoyl-[acyl-carrier protein] + H+ + NADPH => (R)-3-hydroxy-cis-palm-9-eoyl-[acyl-carrier protein] + NADP+  (cytosol)
   Genes: WP_054017758.1 or WP_054018695.1 or WP_054019454.1 or WP_054020591.1 or WP_054021758.1

37. 3-hydroxyacyl-[acyl-carrier-protein] dehydratase (n-C16:1), EC 4.2.1.61
   (R)-3-hydroxy-cis-palm-9-eoyl-[acyl-carrier protein] => H2O + Trans-3-cis-9-palmitoleoyl-[acyl-carrier protein]  (cytosol)
   Genes: WP_054022261.1

38. Enoyl-[acyl-carrier-protein] reductase (NADH) (n-C16:1), EC 1.3.1.9
   H+ + NADH + Trans-3-cis-9-palmitoleoyl-[acyl-carrier protein] => Cis-hexadec-9-enoyl-[acyl-carrier protein] (n-C16:1) + NAD+  (cytosol)
   Genes: WP_054018312.1 or WP_054020996.1 or WP_054022015.1

39. 3-oxoacyl-[acyl-carrier-protein] synthase (n-C18:1), EC 2.3.1.179
   H+ + Cis-hexadec-9-enoyl-[acyl-carrier protein] (n-C16:1) + Malonyl-[acyl-carrier protein] => 3-oxo-cis-vacc-11-enoyl-[acyl-carrier protein] + Acyl carrier protein + CO2  (cytosol)
   Genes: WP_054017756.1 or WP_054017760.1 or WP_054017951.1 or WP_054017954.1

40. 3-oxoacyl-[acyl-carrier-protein] reductase (n-C18:1), EC 1.1.1.100
   3-oxo-cis-vacc-11-enoyl-[acyl-carrier protein] + H+ + NADPH => (R)-3-hydroxy-cis-vacc-11-enoyl-[acyl-carrier protein] + NADP+  (cytosol)
   Genes: WP_054017758.1 or WP_054018695.1 or WP_054019454.1 or WP_054020591.1 or WP_054021758.1

41. 3-hydroxyacyl-[acyl-carrier-protein] dehydratase (n-C18:1), EC 4.2.1.61
   (R)-3-hydroxy-cis-vacc-11-enoyl-[acyl-carrier protein] => H2O + Trans-3-cis-11-vacceoyl-[acyl-carrier protein]  (cytosol)
   Genes: WP_054022261.1

42. Enoyl-[acyl-carrier-protein] reductase (NADH) (n-C18:1), EC 1.3.1.9
   H+ + NADH + Trans-3-cis-11-vacceoyl-[acyl-carrier protein] => NAD+ + Cis-octadec-11-enoyl-[acyl-carrier protein] (n-C18:1)  (cytosol)
   Genes: WP_054018312.1 or WP_054020996.1 or WP_054022015.1

43. Enoyl-[acyl-carrier-protein] reductase (NADPH) (n-C18:1), EC 1.3.1.10
   H+ + NADPH + Trans-3-cis-11-vacceoyl-[acyl-carrier protein] => NADP+ + Cis-octadec-11-enoyl-[acyl-carrier protein] (n-C18:1)  (cytosol)
   Genes: WP_054018312.1 or WP_054020996.1

44. Acyl-[acyl-carrier-protein] synthetase  (n-C16:0), EC 6.2.1.20
   Acyl carrier protein + ATP + Hexadecanoate (n-C16:0) => AMP + Palmitoyl-ACP (n-C16:0ACP) + Diphosphate  (cytosol)
   Genes: WP_054020461.1

45. Acyl-[acyl-carrier-protein] synthetase  (n-C16:1)
   Acyl carrier protein + ATP + Hexadecenoate (n-C16:1) => AMP + Cis-hexadec-9-enoyl-[acyl-carrier protein] (n-C16:1) + Diphosphate  (cytosol)
   Genes: WP_054020461.1

46. Acyl-[acyl-carrier-protein] synthetase  (n-C18:1)
   Acyl carrier protein + ATP + Octadecenoate (n-C18:1) => AMP + Cis-octadec-11-enoyl-[acyl-carrier protein] (n-C18:1) + Diphosphate  (cytosol)
   Genes: WP_054020461.1

47. Acyl-[acyl-carrier-protein] synthetase  (n-C18:0), EC 6.2.1.20
   Acyl carrier protein + ATP + Octadecanoate (n-C18:0) => AMP + Octadecanoyl-ACP (n-C18:0ACP) + Diphosphate  (cytosol)
   Genes: WP_054020461.1

48. Acyl-[acyl-carrier-protein] synthetase  (n-C12:0), EC 6.2.1.
   Acyl carrier protein + ATP + Dodecanoate (n-C12:0) => AMP + Dodecanoyl-ACP (n-C12:0ACP) + Diphosphate  (cytosol)
   Genes: WP_054020461.1

49. Acyl-[acyl-carrier-protein] synthetase  (n-C10:0), EC 6.2.1.20
   Acyl carrier protein + ATP + Decanoate (n-C10:0) => AMP + Decanoyl-ACP (n-C10:0ACP) + Diphosphate  (cytosol)
   Genes: WP_054020461.1

50. Acyl-[acyl-carrier-protein] synthetase  (n-C8:0), EC 6.2.1.
   Acyl carrier protein + ATP + Octanoate (n-C8:0) => AMP + Octanoyl-ACP (n-C8:0ACP) + Diphosphate  (cytosol)
   Genes: WP_054020461.1

51. Enoyl-[acyl-carrier-protein] reductase (NADPH) (n-C16:1), EC 1.3.1.10
   H+ + NADPH + Trans-3-cis-9-palmitoleoyl-[acyl-carrier protein] => Cis-hexadec-9-enoyl-[acyl-carrier protein] (n-C16:1) + NADP+  (cytosol)
   Genes: WP_054018312.1 or WP_054020996.1

52. Enoyl-[acyl-carrier-protein] reductase (NADPH) (n-C16:0), EC 1.3.1.10
   H+ + NADPH + Trans-Hexadec-2-enoyl-[acyl-carrier protein] => NADP+ + Palmitoyl-ACP (n-C16:0ACP)  (cytosol)
   Genes: WP_054018312.1 or WP_054020996.1

53. Enoyl-[acyl-carrier-protein] reductase (NADPH) (n-C14:0), EC 2.3.1.86
   H+ + NADPH + Trans-Tetradec-2-enoyl-[acyl-carrier protein] => Myristoyl-ACP (n-C14:0ACP) + NADP+  (cytosol)
   Genes: WP_054018312.1 or WP_054020996.1

54. Enoyl-[acyl-carrier-protein] reductase (NADPH) (n-C12:0), EC 2.3.1.86
   H+ + NADPH + Trans-Dodec-2-enoyl-[acyl-carrier protein] => Dodecanoyl-ACP (n-C12:0ACP) + NADP+  (cytosol)
   Genes: WP_054018312.1 or WP_054020996.1

55. Enoyl-[acyl-carrier-protein] reductase (NADPH) (n-C10:0), EC 2.3.1.86
   H+ + NADPH + Trans-Dec-2-enoyl-[acyl-carrier protein] => Decanoyl-ACP (n-C10:0ACP) + NADP+  (cytosol)
   Genes: WP_054018312.1 or WP_054020996.1

56. Trans-2-decenoyl-ACP isomerase
   Trans-Dec-2-enoyl-[acyl-carrier protein] <=> Cis-dec-3-enoyl-[acyl-carrier protein] (n-C10:1)  (cytosol)

57. 3-oxoacyl-[acyl-carrier-protein] synthase (n-C12:1), EC 2.3.1.41
   Cis-dec-3-enoyl-[acyl-carrier protein] (n-C10:1) + H+ + Malonyl-[acyl-carrier protein] => 3-oxo-cis-dodec-5-enoyl-[acyl-carrier protein] + Acyl carrier protein + CO2  (cytosol)
   Genes: WP_054017756.1 or WP_054017760.1 or WP_054017951.1 or WP_054017954.1

58. 3-oxoacyl-[acyl-carrier-protein] reductase (n-C12:1), EC 1.1.1.100
   3-oxo-cis-dodec-5-enoyl-[acyl-carrier protein] + H+ + NADPH => (R)-3-hydroxy-cis-dodec-5-enoyl-[acyl-carrier protein] + NADP+  (cytosol)
   Genes: WP_054017758.1 or WP_054018695.1 or WP_054019454.1 or WP_054020591.1 or WP_054021758.1

59. 3-hydroxyacyl-[acyl-carrier-protein] dehydratase (n-C12:1), EC 4.2.1.61
   (R)-3-hydroxy-cis-dodec-5-enoyl-[acyl-carrier protein] => H2O + Trans-3-cis-5-dodecenoyl-[acyl-carrier protein]  (cytosol)
   Genes: WP_054022261.1

60. Enoyl-[acyl-carrier-protein] reductase (NADH) (n-C12:1), EC 1.3.1.9
   H+ + NADH + Trans-3-cis-5-dodecenoyl-[acyl-carrier protein] => Cis-dodec-5-enoyl-[acyl-carrier protein] (n-C12:1) + NAD+  (cytosol)
   Genes: WP_054018312.1 or WP_054020996.1 or WP_054022015.1

61. 3-oxoacyl-[acyl-carrier-protein] synthase (n-C14:1), EC 2.3.1.41
   Cis-dodec-5-enoyl-[acyl-carrier protein] (n-C12:1) + H+ + Malonyl-[acyl-carrier protein] => 3-oxo-cis-myristol-7-eoyl-[acyl-carrier protein] + Acyl carrier protein + CO2  (cytosol)
   Genes: WP_054017756.1 or WP_054017760.1 or WP_054017951.1 or WP_054017954.1

62. 3-oxoacyl-[acyl-carrier-protein] reductase (n-C14:1), EC 1.1.1.100
   3-oxo-cis-myristol-7-eoyl-[acyl-carrier protein] + H+ + NADPH => (R)-3-hydroxy-cis-myristol-7-eoyl-[acyl-carrier protein] + NADP+  (cytosol)
   Genes: WP_054017758.1 or WP_054018695.1 or WP_054019454.1 or WP_054020591.1 or WP_054021758.1

63. 3-hydroxyacyl-[acyl-carrier-protein] dehydratase (n-C14:1), EC 4.2.1.61
   (R)-3-hydroxy-cis-myristol-7-eoyl-[acyl-carrier protein] => H2O + Trans-3-cis-7-myristoleoyl-[acyl-carrier protein]  (cytosol)
   Genes: WP_054022261.1

64. Enoyl-[acyl-carrier-protein] reductase (NADH) (n-C14:1), EC 1.3.1.9
   H+ + NADH + Trans-3-cis-7-myristoleoyl-[acyl-carrier protein] => NAD+ + Cis-tetradec-7-enoyl-[acyl-carrier protein] (n-C14:1)  (cytosol)
   Genes: WP_054018312.1 or WP_054020996.1 or WP_054022015.1

65. Enoyl-[acyl-carrier-protein] reductase (NADPH) (n-C14:1), EC 1.3.1.10
   H+ + NADPH + Trans-3-cis-7-myristoleoyl-[acyl-carrier protein] => NADP+ + Cis-tetradec-7-enoyl-[acyl-carrier protein] (n-C14:1)  (cytosol)
   Genes: WP_054018312.1 or WP_054020996.1

66. Enoyl-[acyl-carrier-protein] reductase (NADPH) (n-C12:1), EC 1.3.1.10
   H+ + NADPH + Trans-3-cis-5-dodecenoyl-[acyl-carrier protein] => Cis-dodec-5-enoyl-[acyl-carrier protein] (n-C12:1) + NADP+  (cytosol)
   Genes: WP_054018312.1 or WP_054020996.1

67. Enoyl-[acyl-carrier-protein] reductase (NADPH) (n-C8:0), EC 2.3.1.86
   H+ + NADPH + Trans-Oct-2-enoyl-[acyl-carrier protein] => NADP+ + Octanoyl-ACP (n-C8:0ACP)  (cytosol)
   Genes: WP_054018312.1 or WP_054020996.1

68. Enoyl-[acyl-carrier-protein] reductase (NADPH) (n-C6:0), EC 2.3.1.86
   H+ + NADPH + Trans-Hex-2-enoyl-[acyl-carrier protein] => Hexanoyl-ACP (n-C6:0ACP) + NADP+  (cytosol)
   Genes: WP_054018312.1 or WP_054020996.1

69. Enoyl-[acyl-carrier-protein] reductase (NADPH) (n-C4:0), EC 2.3.1.86
   But-2-enoyl-[acyl-carrier protein] + H+ + NADPH => Butyryl-ACP (n-C4:0ACP) + NADP+  (cytosol)
   Genes: WP_054018312.1 or WP_054020996.1

70. D-alanine-D-alanine ligase (reversible), EC 6.3.2.4
   2 D-Alanine + ATP <=> ADP + D-Alanyl-D-alanine + H+ + Phosphate  (cytosol)
   Genes: WP_054021051.1

71. UDP-N-acetylmuramoyl-L-alanyl-D-glutamyl-meso-2,6-diaminopimeloyl-D-alanyl-D-alanine synthetase, EC 6.3.2.10
   D-Alanyl-D-alanine + ATP + UDP-N-acetylmuramoyl-L-alanyl-D-gamma-glutamyl-meso-2,6-diaminopimelate => ADP + H+ + Phosphate + UDP-N-acetylmuramoyl-L-alanyl-D-glutamyl-meso-2,6-diaminopimeloyl-D-alanyl-D-alanine  (cytosol)

72. Phospho-N-acetylmuramoyl-pentapeptide-transferase (meso-2,6-diaminopimelate), EC 2.7.8.13
   Undecaprenyl phosphate + UDP-N-acetylmuramoyl-L-alanyl-D-glutamyl-meso-2,6-diaminopimeloyl-D-alanyl-D-alanine => Undecaprenyl-diphospho-N-acetylmuramoyl-L-alanyl-D-glutamyl-meso-2,6-diaminopimeloyl-D-alanyl-D-alanine + UMP  (cytosol)
   Genes: WP_054021047.1

73. UDP-N-acetylglucosamine-N-acetylmuramyl-(pentapeptide)pyrophosphoryl-undecaprenol N-acetylglucosamine transferase, EC 2.4.1.227
   UDP-N-acetyl-D-glucosamine + Undecaprenyl-diphospho-N-acetylmuramoyl-L-alanyl-D-glutamyl-meso-2,6-diaminopimeloyl-D-alanyl-D-alanine => H+ + Undecaprenyl-diphospho-N-acetylmuramoyl-(N-acetylglucosamine)-L-ala-D-glu-meso-2,6-diaminopimeloyl-D-ala-D-ala + UDP  (cytosol)
   Genes: WP_054021049.1

74. Ethanolamine ammonia-lyase, EC 4.3.1.7
   Ethanolamine => Acetaldehyde + Ammonium  (cytosol)
   Genes: WP_054021427.1 and WP_054021428.1

75. Fatty-acid-CoA ligase (decanoate transport via vectoral Co-A coupling)
   ATP [cytosol] + CoA [cytosol] + Decanoate (n-C10:0) [periplasm] + H+ [periplasm] => AMP [cytosol] + Decanoyl-CoA (n-C10:0CoA) [cytosol] + H+ [cytosol] + Diphosphate [cytosol]
   Genes: WP_054020195.1 or WP_054021061.1 or WP_054021224.1 or WP_054021452.1 or WP_082368193.1 or WP_082368679.1

76. Fatty-acid-CoA thioesterase (decanoate), EC 3.1.2.2
   Decanoyl-CoA (n-C10:0CoA) + H2O => CoA + Decanoate (n-C10:0) + H+  (cytosol)
   Genes: WP_054021620.1

77. Fatty-acid-CoA ligase (dodecanoate transport via vectoral Co-A coupling)
   ATP [cytosol] + CoA [cytosol] + Dodecanoate (n-C12:0) [periplasm] + H+ [periplasm] => AMP [cytosol] + Dodecanoyl-CoA (n-C12:0CoA) [cytosol] + H+ [cytosol] + Diphosphate [cytosol]
   Genes: WP_054020195.1 or WP_054021061.1 or WP_054021224.1 or WP_054021452.1 or WP_082368193.1 or WP_082368679.1

78. Fatty-acid-CoA thioesterase (dodecanoate), EC 3.1.2.2
   Dodecanoyl-CoA (n-C12:0CoA) + H2O => CoA + Dodecanoate (n-C12:0) + H+  (cytosol)
   Genes: WP_054021620.1

79. Fatty-acid-CoA ligase (tetradecanoate transport via vectoral Co-A coupling)
   ATP [cytosol] + CoA [cytosol] + H+ [periplasm] + Tetradecanoate (n-C14:0) [periplasm] => AMP [cytosol] + H+ [cytosol] + Diphosphate [cytosol] + Tetradecanoyl-CoA (n-C14:0CoA) [cytosol]
   Genes: WP_054020195.1 or WP_054021061.1 or WP_054021224.1 or WP_054021452.1 or WP_082368193.1 or WP_082368679.1

80. Fatty-acid-CoA thioesterase (tetradecanoate), EC 3.1.2.2
   H2O + Tetradecanoyl-CoA (n-C14:0CoA) => CoA + H+ + Tetradecanoate (n-C14:0)  (cytosol)
   Genes: WP_054021182.1 or WP_054021620.1

81. Fatty-acid-CoA ligase (tetradecenoate transport via vectoral Co-A coupling)
   ATP [cytosol] + CoA [cytosol] + H+ [periplasm] + Tetradecenoate (n-C14:1) [periplasm] => AMP [cytosol] + H+ [cytosol] + Diphosphate [cytosol] + Tetradecenoyl-CoA (n-C14:1CoA) [cytosol]
   Genes: WP_054020195.1 or WP_054021224.1 or WP_054021452.1 or WP_082368193.1 or WP_082368679.1

82. Fatty-acid-CoA thioesterase (tetradecenoate)
   H2O + Tetradecenoyl-CoA (n-C14:1CoA) => CoA + H+ + Tetradecenoate (n-C14:1)  (cytosol)
   Genes: WP_054021620.1

83. Fatty-acid-CoA ligase (hexadecanoate transport via vectoral Co-A coupling)
   ATP [cytosol] + CoA [cytosol] + H+ [periplasm] + Hexadecanoate (n-C16:0) [periplasm] => AMP [cytosol] + H+ [cytosol] + Palmitoyl-CoA (n-C16:0CoA) [cytosol] + Diphosphate [cytosol]
   Genes: WP_054020195.1 or WP_054021061.1 or WP_054021224.1 or WP_054021452.1 or WP_082368193.1 or WP_082368679.1

84. Fatty-acid-CoA thioesterase (hexadecanoate), EC 3.1.2.22
   H2O + Palmitoyl-CoA (n-C16:0CoA) => CoA + H+ + Hexadecanoate (n-C16:0)  (cytosol)
   Genes: WP_054021182.1 or WP_054021620.1

85. Fatty-acid-CoA ligase (hexadecenoate transport via vectoral Co-A coupling)
   ATP [cytosol] + CoA [cytosol] + H+ [periplasm] + Hexadecenoate (n-C16:1) [periplasm] => AMP [cytosol] + H+ [cytosol] + Hexadecenoyl-CoA (n-C16:1CoA) [cytosol] + Diphosphate [cytosol]
   Genes: WP_054020195.1 or WP_054021224.1 or WP_054021452.1 or WP_082368193.1 or WP_082368679.1

86. Fatty-acid-CoA thioesterase (hexadecenoate)
   H2O + Hexadecenoyl-CoA (n-C16:1CoA) => CoA + H+ + Hexadecenoate (n-C16:1)  (cytosol)
   Genes: WP_054021182.1 or WP_054021620.1

87. Fatty-acid-CoA ligase (octadecanoate transport via vectoral Co-A coupling)
   ATP [cytosol] + CoA [cytosol] + H+ [periplasm] + Octadecanoate (n-C18:0) [periplasm] => AMP [cytosol] + H+ [cytosol] + Diphosphate [cytosol] + Stearoyl-CoA (n-C18:0CoA) [cytosol]
   Genes: WP_054020195.1 or WP_054021224.1 or WP_054021452.1 or WP_082368193.1 or WP_082368679.1

88. Fatty-acid-CoA thioesterase (octadecanoate), EC 3.1.2.2
   H2O + Stearoyl-CoA (n-C18:0CoA) => CoA + H+ + Octadecanoate (n-C18:0)  (cytosol)
   Genes: WP_054021620.1

89. Fatty-acid-CoA ligase (octadecenoate transport via vectoral Co-A coupling)
   ATP [cytosol] + CoA [cytosol] + H+ [periplasm] + Octadecenoate (n-C18:1) [periplasm] => AMP [cytosol] + H+ [cytosol] + Octadecenoyl-CoA (n-C18:1CoA) [cytosol] + Diphosphate [cytosol]
   Genes: WP_054020195.1 or WP_054021224.1 or WP_054021452.1 or WP_082368193.1 or WP_082368679.1

90. Fatty-acid-CoA thioesterase (octadecenoate)
   H2O + Octadecenoyl-CoA (n-C18:1CoA) => CoA + H+ + Octadecenoate (n-C18:1)  (cytosol)
   Genes: WP_054021620.1

91. Fatty-acid-CoA ligase (hexanoate transport via vectoral Co-A coupling)
   ATP [cytosol] + CoA [cytosol] + H+ [periplasm] + Hexanoate (n-C6:0) [periplasm] => AMP [cytosol] + H+ [cytosol] + Hexanoyl-CoA (n-C6:0CoA) [cytosol] + Diphosphate [cytosol]
   Genes: WP_054020195.1 or WP_054021061.1 or WP_054021224.1 or WP_054021452.1 or WP_082368193.1 or WP_082368679.1

92. Fatty-acid-CoA thioesterase (hexanoate)
   H2O + Hexanoyl-CoA (n-C6:0CoA) => CoA + H+ + Hexanoate (n-C6:0)  (cytosol)
   Genes: WP_054021620.1

93. Fatty-acid-CoA ligase (octanoate transport via vectoral Co-A coupling)
   ATP [cytosol] + CoA [cytosol] + H+ [periplasm] + Octanoate (n-C8:0) [periplasm] => AMP [cytosol] + H+ [cytosol] + Octanoyl-CoA (n-C8:0CoA) [cytosol] + Diphosphate [cytosol]
   Genes: WP_054020195.1 or WP_054021061.1 or WP_054021224.1 or WP_054021452.1 or WP_082368193.1 or WP_082368679.1

94. Fatty-acid-CoA thioesterase (octanoate)
   H2O + Octanoyl-CoA (n-C8:0CoA) => CoA + H+ + Octanoate (n-C8:0)  (cytosol)
   Genes: WP_054021620.1

95. Glucosamine-1-phosphate N-acetyltransferase, EC 2.3.1.157
   Acetyl-CoA + D-Glucosamine 1-phosphate => N-Acetyl-D-glucosamine 1-phosphate + CoA + H+  (cytosol)
   Genes: WP_054019792.1 or WP_054021668.1

96. UDP-N-acetylglucosamine diphosphorylase, EC 2.7.7.23
   N-Acetyl-D-glucosamine 1-phosphate + H+ + UTP => Diphosphate + UDP-N-acetyl-D-glucosamine  (cytosol)
   Genes: WP_054019792.1 or WP_054021668.1

97. UDP-N-acetylglucosamine 1-carboxyvinyltransferase, EC 2.5.1.7
   Phosphoenolpyruvate + UDP-N-acetyl-D-glucosamine => Phosphate + UDP-N-acetyl-3-O-(1-carboxyvinyl)-D-glucosamine  (cytosol)
   Genes: WP_054021853.1

98. UDP-N-acetylenolpyruvoylglucosamine reductase, EC 1.3.1.98
   H+ + NADPH + UDP-N-acetyl-3-O-(1-carboxyvinyl)-D-glucosamine => NADP+ + UDP-N-acetylmuramate  (cytosol)
   Genes: WP_054017884.1

99. UDP-N-acetylmuramoyl-L-alanine synthetase, EC 6.3.2.8
   L-Alanine + ATP + UDP-N-acetylmuramate => ADP + H+ + Phosphate + UDP-N-acetylmuramoyl-L-alanine  (cytosol)
   Genes: WP_054021050.1

100. UDP-N-acetylmuramoyl-L-alanyl-D-glutamate synthetase, EC 6.3.2.9
   ATP + D-Glutamate + UDP-N-acetylmuramoyl-L-alanine => ADP + H+ + Phosphate + UDP-N-acetylmuramoyl-L-alanyl-D-glutamate  (cytosol)
   Genes: WP_054021086.1

101. UDP-N-acetylmuramoyl-L-alanyl-D-glutamyl-meso-2,6-diaminopimelate synthetase, EC 6.3.2.13
   Meso-2,6-Diaminoheptanedioate + ATP + UDP-N-acetylmuramoyl-L-alanyl-D-glutamate => ADP + H+ + Phosphate + UDP-N-acetylmuramoyl-L-alanyl-D-gamma-glutamyl-meso-2,6-diaminopimelate  (cytosol)
   Genes: WP_054021046.1

102. Alpha-D-glucose cytidylyltransferase, EC 2.7.7.33
   CTP + D-Glucose 1-phosphate + H+ <=> Diphosphate + CDP-glucose  (cytosol)

103. CDP glucose 4 6 dehydratase, EC 4.2.1.45
   CDP-glucose => H2O + CDP-4-dehydro-6-deoxy-D-glucose  (cytosol)

104. CDP 4 dehydro 6 deoxyglucose reductase
   H+ + NADH + CDP-4-dehydro-6-deoxy-D-glucose => H2O + NAD+ + CDP-4-dehydro-3-6-dideoxy-D-glucose  (cytosol)

105. CDP abequose synthase
   H+ + NADH + CDP-4-dehydro-3-6-dideoxy-D-glucose => NAD+ + CDP-abequose  (cytosol)

106. Glucose-1-phosphate thymidylyltransferase, EC 2.7.7.24
   DTTP + D-Glucose 1-phosphate + H+ => DTDPglucose + Diphosphate  (cytosol)
   Genes: WP_054017749.1

107. DTDPglucose 4,6-dehydratase, EC 4.2.1.46
   DTDPglucose => DTDP-4-dehydro-6-deoxy-D-glucose + H2O  (cytosol)
   Genes: WP_054017751.1 or WP_082368215.1

108. DTDP-4-dehydrorhamnose 3,5-epimerase, EC 5.1.3.13
   DTDP-4-dehydro-6-deoxy-D-glucose => DTDP-4-dehydro-6-deoxy-L-mannose  (cytosol)
   Genes: WP_054017748.1

109. DTDP-4-dehydrorhamnose reductase, EC 1.1.1.133
   DTDP-4-dehydro-6-deoxy-L-mannose + H+ + NADPH => DTDP-L-rhamnose + NADP+  (cytosol)
   Genes: WP_054017750.1

110. UTP-glucose-1-phosphate uridylyltransferase (irreversible), EC 2.7.7.9
   D-Glucose 1-phosphate + H+ + UTP => Diphosphate + UDPglucose  (cytosol)
   Genes: WP_054022792.1

111. UDPglucose 6-dehydrogenase, EC 1.1.1.22
   H2O + 2 NAD+ + UDPglucose => 3 H+ + 2 NADH + UDP-D-glucuronate  (cytosol)
   Genes: WP_054022530.1

112. Glutamine-fructose-6-phosphate transaminase, EC 2.6.1.16
   D-Fructose 6-phosphate + L-Glutamine => D-Glucosamine 6-phosphate + L-Glutamate  (cytosol)
   Genes: WP_054022426.1

113. Phosphoglucosamine mutase, EC 5.4.2.10
   D-Glucosamine 1-phosphate <=> D-Glucosamine 6-phosphate  (cytosol)
   Genes: WP_054018758.1

114. Myo-inositol 1-phosphatase, EC 3.1.3.25
   H2O + 1D-myo-Inositol 1-phosphate => Myo-Inositol + Phosphate  (cytosol)
   Genes: WP_054019788.1

115. O-antigen Acetyl-Transferase
   Acetyl-CoA + Undecaprenyl diphosphate galactose-rhamnose-mannose-abequose => CoA + Undecaprenyl diphosphate galactose-rhamnose-mannose-abequose-acetyl  (cytosol)

116. Undecaprenyl-diphosphatase
   H2O + Undecaprenyl diphosphate => H+ + Phosphate + Undecaprenyl phosphate  (cytosol)
   Genes: WP_054019027.1

117. Undecaprenyl phosphate 4-amino-4-deoxy L-arabinose synthase
   Undecaprenyl phosphate + Uridine 5''-diphospho-{beta}-4-deoxy-4-amino-L-arabinose => Undecaprenyl phosphate-4-amino-4-deoxy-L-arabinose + UDP  (cytosol)

118. GDP-mannose phyrophosphatase, EC 3.6.1.21
   GDP-D-mannose + H2O => GMP + 2 H+ + D-Mannose 1-phosphate  (cytosol)

119. Mannose-1-phosphate guanylyltransferase (GDP), EC 2.7.7.22
   GDP + H+ + D-Mannose 1-phosphate => GDP-D-mannose + Phosphate  (cytosol)
   Genes: WP_054019372.1

Subsystem: Cell Envelope Biosynthesis